Organism: Salinimicrobium catena. Proteins placed by automatic annotation (unreviewed entries).

Sub-pathway: 7,8-diaminononanoate from 8-amino-7-oxononanoate (SAM route)
Step 1 of 1: adenosylmethionine--8-amino-7-oxononanoate transaminase (EC 2.6.1.62). Genes: bioA (SAMN04488034_101710, A0A1H5JE64)
  (8S)-8-amino-7-oxononanoate + S-adenosyl-L-methionine = S-adenosyl-4-methylsulfanyl-2-oxobutanoate + (7R,8S)-7,8-diammoniononanoate [RHEA:16861]

Sub-pathway: biotin from 7,8-diaminononanoate
Step 1 of 2: dethiobiotin synthase (EC 6.3.3.3). Genes: bioD (SAMN04488034_101703, A0A1H5JDD9)
  (7R,8S)-7,8-diammoniononanoate + CO2 + ATP = (4R,5S)-dethiobiotin + ADP + phosphate + 3 H(+) [RHEA:15805]
Step 2 of 2: biotin synthase (EC 2.8.1.6). Genes: bioB (SAMN04488034_101713, A0A1H5JFP9)
  (4R,5S)-dethiobiotin + (sulfur carrier)-SH + 2 reduced [2Fe-2S]-[ferredoxin] + 2 S-adenosyl-L-methionine = (sulfur carrier)-H + biotin + 2 5'-deoxyadenosine + 2 L-methionine + 2 oxidized [2Fe-2S]-[ferredoxin] [RHEA:22060]

Pathway: biotin biosynthesis (cofactor biosynthesis) in Salinimicrobium catena.
